Pathway: Integrated stress response (ISR) signaling pathway - Thermococcus peptonophilus
KEGG pathway tpep04156
Organism: Thermococcus peptonophilus (Prokaryotes > Archaea > Methanobacteriota > Thermococcus)
Projected from a reference pathway through KEGG orthologs, so not all of it need apply to this organism.
Only part of this genome's gene assignments is listed here.
Class: Cellular Processes > Cell growth and death

## Genes
* A0127_09725: translation initiation factor IF-2 subunit alpha [K03237]
